# Protein biosynthesis > ribosome biogenesis > rRNA biosynthesis > ITS2 rRNA removal > polynucleotide kinase (GRC3)

Organism: Setaria viridis
Source: MapMan bin assignment (PLAZA 5.0)

Genes assigned to this bin (2):
- LOC117855035 (polynucleotide 5'-hydroxyl-kinase NOL9)
- LOC117856667 (polynucleotide 5'-hydroxyl-kinase NOL9)

Identifier: 17.1.1.9.2
Parent bin: Protein biosynthesis > ribosome biogenesis > rRNA biosynthesis > ITS2 rRNA removal
